Protein modification > protein folding > FKBP-type chaperone activities > peptidyl-prolyl cis-trans isomerase *(FKBP12)
Solanum tuberosum, MapMan bin assignment (Mercator4 v7, UniTato)

Identifier: 18.14.2.1
Parent bin: Protein modification > protein folding > FKBP-type chaperone activities

Genes assigned to this bin (1):
- Soltu.DM.01G044940
